Pathway: alpha-Linolenic acid metabolism - Photobacterium profundum
KEGG pathway ppr00592
Organism: Photobacterium profundum (Prokaryotes > Bacteria > other Gammaproteobacteria > Photobacterium)
Genes are placed on KEGG's reference pathway by orthology. The organism may not use every step.
Class: Metabolism > Lipid metabolism

[Reactions]
3-Oxo-OPC8-CoA => OPC6-CoA. OPC6-CoA + Acetyl-CoA <=> CoA + 3-Oxo-OPC8-CoA (R07891, EC 2.3.1.16). Catalysed by acetyl-CoA acyltransferase: FADA (PBPRA0063), SF2420 (PBPRA0961).
3-Oxo-OPC6-CoA => OPC4-CoA. OPC4-CoA + Acetyl-CoA <=> CoA + 3-Oxo-OPC6-CoA (R07895, EC 2.3.1.16). Catalysed by acetyl-CoA acyltransferase: FADA, SF2420.
3-Oxo-OPC4-CoA => (+)-7-Isojasmonic acid CoA. (+)-7-Isojasmonic acid CoA + Acetyl-CoA <=> CoA + 3-Oxo-OPC4-CoA (R07899, EC 2.3.1.16). Catalysed by acetyl-CoA acyltransferase: FADA, SF2420.
Phosphatidylcholine => (9Z,12Z,15Z)-Octadecatrienoic acid. Phosphatidylcholine + H2O <=> 1-Acyl-sn-glycero-3-phosphocholine + (9Z,12Z,15Z)-Octadecatrienoic acid (R07859, EC 3.1.1.4). Catalysed by phospholipase A1/A2: WS0018 (PBPRA1301).
Phosphatidylcholine => (9Z,12Z,15Z)-Octadecatrienoic acid. Phosphatidylcholine + H2O <=> 2-Acyl-sn-glycero-3-phosphocholine + (9Z,12Z,15Z)-Octadecatrienoic acid (R07860, EC 3.1.1.32). Catalysed by phospholipase A1/A2: WS0018.
